Pentose and glucuronate interconversions in Photobacterium phosphoreum
Subsystem of Photobacterium_phosphoreum_S19_bc15__testmultiplegenomes.RAST.fbamodel (TheMEMOLab/SalmonMicrobialGenomeAtlas_SMGA), a genome-scale metabolic model of Photobacterium phosphoreum. It holds 4 reactions and 5 genes.
The model file names no subsystems; reactions are grouped by the subsystem or pathway that their identifiers have in BiGG, VMH, KEGG or MetaCyc, so a group may be only a fragment of its pathway.

- 5-Dehydro-4-deoxy-D-glucuronate ⇌ 2,5-Diketo-3-deoxy-D-gluconate in the cytosol_0. 5-Dehydro-4-deoxy-D-glucuronate ketol-isomerase (EC 5.3.1.17), encoded by Photobacterium_phosphoreum_S19_bc15__testmultiplegenomes.RAST.CDS.3406.
- NAD + 2-keto-3-deoxygluconate ⇌ NADH + H+ + 2,5-Diketo-3-deoxy-D-gluconate in the cytosol_0. 2-Dehydro-3-deoxy-D-gluconate:NAD+ 5-oxidoreductase (EC 1.1.1.125, 1.1.1.127), encoded by Photobacterium_phosphoreum_S19_bc15__testmultiplegenomes.RAST.CDS.3405.
- UTP + Glucose-1-phosphate → PPi + UDP-glucose in the cytosol_0. UTP:alpha-D-glucose-1-phosphate uridylyltransferase (EC 2.7.7.9), encoded by Photobacterium_phosphoreum_S19_bc15__testmultiplegenomes.RAST.CDS.637.
- H2O + 2 NAD + UDP-glucose ⇌ 2 NADH + 3 H+ + UDPglucuronate in the cytosol_0. UDP glucose NAD plus 6 oxidoreductase (EC 1.1.1.22), encoded by Photobacterium_phosphoreum_S19_bc15__testmultiplegenomes.RAST.CDS.1136 or Photobacterium_phosphoreum_S19_bc15__testmultiplegenomes.RAST.CDS.2664.